Vesicle trafficking > endocytic trafficking > ubiquitylated cargo adaptation > cargo deubiquitination > deubiquitinase recruiting protein (BRO1)
Davidia involucrata, MapMan bin assignment (PLAZA 5.0)

Identifier: 22.4.3.2.2
Parent bin: Vesicle trafficking > endocytic trafficking > ubiquitylated cargo adaptation > cargo deubiquitination

Genes assigned to this bin (2):
- Dinv04890
- Dinv16173
